Target: Hic2
Organism: Mus musculus (translated from human by orthology)
Identifier: Q9JLZ6
Protein name: Hypermethylated in cancer 2 protein

Regulation collected from pathway and interaction resources:
Myc (Myc proto-oncogene protein) activates Hic2 [SPIKE; PMID 17093053]
Pdk2 ([Pyruvate dehydrogenase (acetyl-transferring)] kinase isozyme 2, mitochondrial) acts on Hic2 [HPRD, PhosphoPoint, SPIKE; PMID 16169070]
Ar (Androgen receptor) regulates transcription of Hic2 [HTRIdb; PMID 20610535]
Binding partners, no direction known: Zbtb8a [HuRI, IntAct; PMID 32296183]